One subsystem of EMBL GEMs Magnetospirillum marisnigri SP 1, a genome-scale metabolic model of Magnetospirillum marisnigri SP 1: 11 reactions and 24 genes.
The model file names no subsystems; reactions are grouped by the subsystem or pathway that their identifiers have in BiGG, VMH, KEGG or MetaCyc, so a group may be only a fragment of its pathway.

reaction | equation | compartment | EC | gene rule | PMID
Alanyl aminopeptidase (cys-gly) | Cys-Gly + H2O -> L-Cysteine + Glycine | cytosol | 3.4.13.18 | WP_068489556.1 or WP_068489659.1 or WP_068494200.1 | -
Cysteine Desulfhydrase | L-Cysteine + H2O -> Hydrogen sulfide + Ammonium + Pyruvate | cytosol | 4.4.1.8 | WP_068489295.1 | -
Cysteine synthase | O-Acetyl-L-serine + Hydrogen sulfide -> Acetate + L-Cysteine + H+ | cytosol | 2.5.1.65 | WP_068489297.1 or WP_068491658.1 or WP_068495448.1 or WP_068496002.1 | -
Cysteine desulfurase | L-Cysteine -> L-Alanine + Sulfur | cytosol | - | WP_068489659.1 | -
Sulfate adenyltransferase | ATP + GTP + H2O + Sulfate -> Adenosine 5'-phosphosulfate + GDP + Phosphate + Diphosphate | cytosol | 2.7.7.4 | WP_068489173.1 or (WP_068491108.1 and WP_068495674.1) or (WP_068493580.1 and WP_068495674.1) | -
Adenylyl-sulfate kinase | Adenosine 5'-phosphosulfate + ATP -> ADP + H+ + 3'-Phosphoadenylyl sulfate | cytosol | 2.7.1.25 | WP_068491462.1 or WP_068495296.1 | -
Phosphoadenylyl-sulfate reductase (thioredoxin) | 3'-Phosphoadenylyl sulfate + Reduced thioredoxin -> 2 H+ + Adenosine 3',5'-bisphosphate + Sulfite + Oxidized thioredoxin | cytosol | 1.8.4.8 | WP_068494461.1 or WP_068495529.1 | -
3',5'-bisphosphate nucleotidase | H2O + Adenosine 3',5'-bisphosphate -> AMP + Phosphate | cytosol | 3.1.3.7 | WP_068494248.1 or WP_068495836.1 | -
Phosphoadenylyl-sulfate reductase (glutaredoxin) | Glutaredoxin (reduced) + 3'-Phosphoadenylyl sulfate -> Glutaredoxin (oxidized) + 2 H+ + Adenosine 3',5'-bisphosphate + Sulfite | cytosol | 1.8.4.8 | WP_068490313.1 or WP_068491502.1 | -
Serine O-acetyltransferase | Acetyl-CoA + L-Serine <-> O-Acetyl-L-serine + Coenzyme A | cytosol | 2.3.1.30 | WP_068489662.1 or WP_068493812.1 or WP_082914788.1 | -
O-acetyl-L-serine sulfhydrylase | O-Acetyl-L-serine + Thiosulfate -> Acetate + S-Sulfo-L-cysteine | cytosol | 2.5.1.47 | WP_068492686.1 | -

Genes: WP_068491462.1, WP_068495296.1, WP_068489556.1, WP_068489659.1, WP_068494200.1, WP_068494248.1, WP_068495836.1, WP_068489295.1, WP_068489297.1, WP_068491658.1, WP_068495448.1, WP_068496002.1, WP_068494461.1, WP_068495529.1, WP_068490313.1, WP_068491502.1, WP_068489173.1, WP_068491108.1, WP_068495674.1, WP_068493580.1, WP_068489662.1, WP_068493812.1, WP_082914788.1, WP_068492686.1

Subsystem: Cysteine Metabolism